Glycosphingolipid biosynthesis - ganglio series - Zootermopsis nevadensis (dampwood termite)
KEGG pathway zne00604
Organism: Zootermopsis nevadensis (dampwood termite) (Eukaryotes > Animals > Insects > other Insecta)
Projected from a reference pathway through KEGG orthologs, so not all of it need apply to this organism.
Class: Metabolism > Glycan biosynthesis and metabolism

## Reactions
- GM1 => GM2. GM1 + H2O <=> GM2 + D-Galactose (R06010, EC 3.2.1.23). Catalysed by beta-galactosidase: Ect3 (110841440).
- GM2 => GM3. GM2 + H2O <=> GM3 + N-Acetyl-D-galactosamine (R06004, EC 3.2.1.52). Catalysed by hexosaminidase: Hexo1 (110832318), 110831466, Hexo2 (110828278).

## Other genes on the map
- 110839544: acetyl-coenzyme A transporter 1 isoform X1 [K03372; EC 2.3.1.-]
